Regulon: AALP_AA8G450600 targets
Species: Arabis alpina
Database: PlantRegMap
Method: promoter motif matches that lie in conserved elements or pass the FunTFBS conservation filter

Targets with a functional binding site (FunTFBS) (12):
AALP_AA1G175200 AALP_AA1G175300 AALP_AA2G245600 AALP_AA3G059900 AALP_AA4G135200 AALP_AA4G135300 AALP_AA5G037000 AALP_AA5G042100 AALP_AA5G291800 AALP_AA5G291900 AALP_AA8G052000 AALP_AA8G499400

Targets with a motif in a conserved element (53):
AALP_AA1G003300, AALP_AA1G029500, AALP_AA1G055000, AALP_AA1G091400, AALP_AA1G167900, AALP_AA1G177400, AALP_AA1G233500, AALP_AA1G251500, AALP_AA2G013100, AALP_AA2G141200, AALP_AA2G141700, AALP_AA3G033900, AALP_AA3G081500, AALP_AA3G180300, AALP_AA3G209100, AALP_AA3G220900, AALP_AA3G335700, AALP_AA4G024200, AALP_AA4G062400, AALP_AA4G145800, AALP_AA4G165000, AALP_AA4G235000, AALP_AA4G249600, AALP_AA5G015900, AALP_AA5G017800,
AALP_AA5G083900, AALP_AA5G168200, AALP_AA5G202500, AALP_AA5G210600, AALP_AA5G210700, AALP_AA5G210800, AALP_AA5G219100, AALP_AA5G231700, AALP_AA5G264900, AALP_AA5G282800, AALP_AA6G013400, AALP_AA6G045100, AALP_AA6G259700, AALP_AA6G297600, AALP_AA7G000300, AALP_AA7G034300, AALP_AA7G116100, AALP_AA7G127100, AALP_AA7G147100, AALP_AA7G153700, AALP_AA7G257400, AALP_AA8G020400, AALP_AA8G020500, AALP_AA8G240400, AALP_AA8G368100,
AALP_AA8G368400, AALP_AA8G368500, AALP_AA8G462400
